Pathway: Phenylalanine, tyrosine and tryptophan biosynthesis - Thalassospira tepidiphila
KEGG pathway ttb00400
Organism: Thalassospira tepidiphila (Prokaryotes > Bacteria > Alphaproteobacteria > Thalassospira)
Genes are placed on KEGG's reference pathway by orthology. The organism may not use every step.
Only part of this genome's gene assignments is listed here.
Class: Metabolism > Amino acid metabolism

Shikimate pathway, phosphoenolpyruvate + erythrose-4P => chorismate (module M00022, complete in this genome)
1) Phosphoenolpyruvate + D-Erythrose 4-phosphate => 2-Dehydro-3-deoxy-D-arabino-heptonate 7-phosphate. Reaction R01826.
2) 2-Dehydro-3-deoxy-D-arabino-heptonate 7-phosphate => 3-Dehydroquinate. 2-Dehydro-3-deoxy-D-arabino-heptonate 7-phosphate <=> 3-Dehydroquinate + Orthophosphate (R03083, EC 4.2.3.4). Catalysed by 3-dehydroquinate synthase: aroB (MACH01_03970).
3) 3-Dehydroquinate <=> 3-Dehydroshikimate. Reaction R03084.
4) 3-Dehydroshikimate <=> Shikimate. Shikimate + NADP+ <=> 3-Dehydroshikimate + NADPH + H+ (R02413, EC 1.1.1.25). Catalysed by shikimate dehydrogenase: aroE (MACH01_37270).
5) Shikimate => Shikimate 3-phosphate. ATP + Shikimate <=> ADP + Shikimate 3-phosphate (R02412, EC 2.7.1.71). Catalysed by shikimate kinase: aroK (MACH01_03960).
6) Shikimate 3-phosphate <=> 5-O-(1-Carboxyvinyl)-3-phosphoshikimate. Phosphoenolpyruvate + Shikimate 3-phosphate <=> Orthophosphate + 5-O-(1-Carboxyvinyl)-3-phosphoshikimate (R03460, EC 2.5.1.19). Catalysed by 3-phosphoshikimate 1-carboxyvinyltransferase: aroA (MACH01_39240).
7) 5-O-(1-Carboxyvinyl)-3-phosphoshikimate => Chorismate. 5-O-(1-Carboxyvinyl)-3-phosphoshikimate <=> Chorismate + Orthophosphate (R01714, EC 4.2.3.5). Catalysed by chorismate synthase: aroC (MACH01_22980).

Tryptophan biosynthesis, chorismate => tryptophan (module M00023, complete in this genome)
1) Chorismate => Anthranilate. Reaction R00985 or R00986.
2) Anthranilate <=> N-(5-Phospho-D-ribosyl)anthranilate. N-(5-Phospho-D-ribosyl)anthranilate + Diphosphate <=> Anthranilate + 5-Phospho-alpha-D-ribose 1-diphosphate (R01073, EC 2.4.2.18). Catalysed by anthranilate phosphoribosyltransferase: trpD (MACH01_15910).
3) N-(5-Phospho-D-ribosyl)anthranilate <=> 1-(2-Carboxyphenylamino)-1-deoxy-D-ribulose 5-phosphate (R03509, EC 5.3.1.24). Catalysed by phosphoribosylanthranilate isomerase: trpF (MACH01_01260).
4) 1-(2-Carboxyphenylamino)-1-deoxy-D-ribulose 5-phosphate <=> Indoleglycerol phosphate. 1-(2-Carboxyphenylamino)-1-deoxy-D-ribulose 5-phosphate <=> Indoleglycerol phosphate + CO2 + H2O (R03508, EC 4.1.1.48). Catalysed by indole-3-glycerol phosphate synthase: trpC (MACH01_15900).
5) Indoleglycerol phosphate <=> L-Tryptophan. L-Serine + Indoleglycerol phosphate <=> L-Tryptophan + D-Glyceraldehyde 3-phosphate + H2O (R02722, EC 4.2.1.20). Catalysed by tryptophan synthase alpha chain: trpA (MACH01_36350); tryptophan synthase beta chain: trpB (MACH01_36340).

Further reactions
Prephenate => Phenylpyruvate. Prephenate <=> Phenylpyruvate + H2O + CO2 (R01373, EC 4.2.1.51). Catalysed by prephenate dehydratase: pheA (MACH01_34550).
Phenylpyruvate <=> L-Phenylalanine. L-Phenylalanine + 2-Oxoglutarate <=> Phenylpyruvate + L-Glutamate (R00694, EC 2.6.1.9). Catalysed by histidinol-phosphate aminotransferase: hisC (MACH01_32970).
Prephenate <=> 3-(4-Hydroxyphenyl)pyruvate. Prephenate + NAD+ <=> 3-(4-Hydroxyphenyl)pyruvate + CO2 + NADH + H+ (R01728, EC 1.3.1.12). Catalysed by cyclohexadieny/prephenate dehydrogenase: MACH01_32960.
3-(4-Hydroxyphenyl)pyruvate <=> L-Tyrosine. L-Tyrosine + 2-Oxoglutarate <=> 3-(4-Hydroxyphenyl)pyruvate + L-Glutamate (R00734, EC 2.6.1.9). Catalysed by histidinol-phosphate aminotransferase: hisC.
L-Arogenate => L-Tyrosine. L-Arogenate + NAD+ <=> L-Tyrosine + CO2 + NADH + H+ (R00732, EC 1.3.1.43). Catalysed by cyclohexadieny/prephenate dehydrogenase: MACH01_32960.
L-Arogenate => L-Phenylalanine. L-Arogenate <=> L-Phenylalanine + H2O + CO2 (R00691, EC 4.2.1.51). Catalysed by prephenate dehydratase: pheA.
Indoleglycerol phosphate <=> Indole. Indoleglycerol phosphate <=> Indole + D-Glyceraldehyde 3-phosphate (R02340, EC 4.2.1.20). Catalysed by tryptophan synthase alpha chain: trpA; tryptophan synthase beta chain: trpB.
Indole => L-Tryptophan. L-Serine + Indole <=> L-Tryptophan + H2O (R00674, EC 4.2.1.20). Catalysed by tryptophan synthase alpha chain: trpA; tryptophan synthase beta chain: trpB.
L-Phenylalanine => L-Tyrosine. Tetrahydrobiopterin + L-Phenylalanine + Oxygen <=> Dihydrobiopterin + L-Tyrosine + H2O (R01795, EC 1.14.16.1). Catalysed by phenylalanine-4-hydroxylase: phhA (MACH01_33650).

Modules complete in this genome
Shikimate pathway, phosphoenolpyruvate + erythrose-4P => chorismate (M00022)
Tryptophan biosynthesis, chorismate => tryptophan (M00023)
